Organism: Beta vulgaris subsp. vulgaris
Source: MapMan bin assignment (MapMan store resource 534)

Genes assigned to this bin (1):
- bv1_015980_zfmf

MapMan bin: Protein homeostasis > ubiquitin-proteasome system > ubiquitin-fold protein conjugation > UFM conjugation > UFM-conjugation E2 protein
Identifier: 19.2.2.6.3
Parent bin: Protein homeostasis > ubiquitin-proteasome system > ubiquitin-fold protein conjugation > UFM conjugation
